Organism: Pseudarthrobacter psychrotolerans. Proteins placed by automatic annotation (unreviewed entries).

Sub-pathway: isopentenyl diphosphate from 1-deoxy-D-xylulose 5-phosphate
Step 1 of 6: 1-deoxy-D-xylulose-5-phosphate reductoisomerase (EC 1.1.1.267). Genes: dxr (GU243_01385, A0A6P1NH06)
  2-C-methyl-D-erythritol 4-phosphate + NADP(+) = 1-deoxy-D-xylulose 5-phosphate + NADPH + H(+) [RHEA:13717]
Step 2 of 6: 2-C-methyl-D-erythritol 4-phosphate cytidylyltransferase (EC 2.7.7.60). Genes: ispD (GU243_20080, A0A6P1NTB4)
  2-C-methyl-D-erythritol 4-phosphate + CTP + H(+) = 4-CDP-2-C-methyl-D-erythritol + diphosphate [RHEA:13429]
Step 4 of 6: 2-C-methyl-D-erythritol 2,4-cyclodiphosphate synthase (EC 4.6.1.12). Genes: ispF (GU243_20085, A0A6P1NX98)
  4-CDP-2-C-methyl-D-erythritol 2-phosphate = 2-C-methyl-D-erythritol 2,4-cyclic diphosphate + CMP [RHEA:23864]
Step 5 of 6: (E)-4-hydroxy-3-methylbut-2-enyl-diphosphate synthase (flavodoxin) (EC 1.17.7.3). Genes: ispG (GU243_01415, A0A6P1NJK1)
  (2E)-4-hydroxy-3-methylbut-2-enyl diphosphate + oxidized [flavodoxin] + H2O + 2 H(+) = 2-C-methyl-D-erythritol 2,4-cyclic diphosphate + reduced [flavodoxin] [RHEA:43604]
Step 6 of 6: 4-hydroxy-3-methylbut-2-enyl diphosphate reductase (EC 1.17.7.4). Genes: ispH (GU243_08755, A0A6P1NLX0)
  isopentenyl diphosphate + 2 oxidized [2Fe-2S]-[ferredoxin] + H2O = (2E)-4-hydroxy-3-methylbut-2-enyl diphosphate + 2 reduced [2Fe-2S]-[ferredoxin] + 2 H(+) [RHEA:24488]
  dimethylallyl diphosphate + 2 oxidized [2Fe-2S]-[ferredoxin] + H2O = (2E)-4-hydroxy-3-methylbut-2-enyl diphosphate + 2 reduced [2Fe-2S]-[ferredoxin] + 2 H(+) [RHEA:24825]

Pathway: isopentenyl diphosphate biosynthesis via DXP pathway (isoprenoid biosynthesis) in Pseudarthrobacter psychrotolerans.
